# Redox homeostasis > thiol-based redox regulation > thioredoxin reductase activities > NADPH-dependent thioredoxin reductase

Organism: Phyllostachys edulis
Source: MapMan bin assignment (PLAZA 5.0)

Genes assigned to this bin (6):
PH02Gene25089, PH02Gene22820, PH02Gene27487, PH02Gene38229, PH02Gene49188, PH02Gene32000

Identifier: 10.4.1.1
Parent bin: Redox homeostasis > thiol-based redox regulation > thioredoxin reductase activities
